Organism: Halorubrum salinarum. Proteins placed by automatic annotation (unreviewed entries).

Member: 7,8-didemethyl-8-hydroxy-5-deazariboflavin synthase (EC 4.3.1.32). Genes: cofG (HPS36_12025, A0A7D4C1Z2)
  5-amino-5-(4-hydroxybenzyl)-6-(D-ribitylimino)-5,6-dihydrouracil + S-adenosyl-L-methionine = 7,8-didemethyl-8-hydroxy-5-deazariboflavin + 5'-deoxyadenosine + L-methionine + NH4(+) + H(+) [RHEA:55204]

Pathway: coenzyme F0 biosynthesis (cofactor biosynthesis) in Halorubrum salinarum.
